Organism: Pedobacter frigoris. Proteins placed by automatic annotation (unreviewed entries).

Member: glucuronate isomerase (EC 5.3.1.12). Genes: uxaC (FA047_12565, A0A4V6WN39)
  D-glucuronate = D-fructuronate [RHEA:13049]
  aldehydo-D-galacturonate = keto-D-tagaturonate [RHEA:27702]
Member: mannonate dehydratase (EC 4.2.1.8). Genes: uxuA (FA047_12570, A0A4U1CGP9), uxuA (FA047_06785, A0A4U1CJJ2)
  D-mannonate = 2-dehydro-3-deoxy-D-gluconate + H2O [RHEA:20097]

Pathway: pentose and glucuronate interconversion (carbohydrate metabolism) in Pedobacter frigoris.
